# Cytoskeleton organisation > cytoskeleton-plasma membrane-cell wall interface

Organism: Triticum dicoccoides
Source: MapMan bin assignment (PLAZA 5.0)

Cytoskeleton organisation > cytoskeleton-plasma membrane-cell wall interface > integrin-like protein (AT14a) (3):
LOC119291346, LOC119358713, TRIDC4AG005490

Cytoskeleton organisation > cytoskeleton-plasma membrane-cell wall interface > microtubule - plasma membrane linkage regulator (IQD13) (2):
LOC119277882 LOC119269875

Identifier: 20.6
Parent bin: Cytoskeleton organisation
Child terms with annotated genes: Cytoskeleton organisation > cytoskeleton-plasma membrane-cell wall interface > integrin-like protein (AT14a) (3); Cytoskeleton organisation > cytoskeleton-plasma membrane-cell wall interface > microtubule - plasma membrane linkage regulator (IQD13) (2)
